MapMan bin: Solute transport > carrier-mediated transport > CDF superfamily > CDF family > zinc cation transporter (Zn-CDF)
Species: Digitaria exilis
Database: MapMan bin assignment (PLAZA 5.0)
Identifier: 24.2.9.2.3
Parent bin: Solute transport > carrier-mediated transport > CDF superfamily > CDF family

Genes assigned to this bin (4):
Dexi1A01G0032450, Dexi3B01G0010230, Dexi3A01G0010060, Dexi1B01G0031590
